EMBL GEMs Kocuria flava HO 9041: Amino acids and related molecules
Organism: Kocuria flava HO 9041
3 reactions and 2 genes.
The model file names no subsystems; reactions are grouped by the subsystem or pathway that their identifiers have in BiGG, VMH, KEGG or MetaCyc, so a group may be only a fragment of its pathway.

reaction | equation | compartment | EC | gene rule | PMID
GGTAe2: Gamma glutamyltransferase | Reduced glutathione + H2O <-> Cys-Gly + L-Glutamate | extracellular space | 3.4.19, 3.4.19.13 | WP_058857381.1 | -
METSR_S1: L methionine S oxide reductase  trdrd | Reduced thioredoxin + L Methionine S oxide -> H2O + L-Methionine + Oxidized thioredoxin | cytosol | 1.8.4.13, 1.8.4.14 | WP_083529432.1 | -
METSR_S2: L methionine S oxide reductase  H2O2 | Hydrogen peroxide + L-Methionine -> H2O + L Methionine S oxide | cytosol | - | WP_083529432.1 | -

Genes: WP_058857381.1, WP_083529432.1